Organism: Jejuibacter calystegiae. Proteins placed by automatic annotation (unreviewed entries).

Sub-pathway: D-fructose 6-phosphate from N-acetylneuraminate
Step 1 of 5: N-acetylneuraminate lyase (EC 4.1.3.3). Genes: nanA (FEM41_02940, A0A4P8YFN9)
  aceneuramate = aldehydo-N-acetyl-D-mannosamine + pyruvate [RHEA:23296]
Step 3 of 5: N-acylglucosamine-6-phosphate 2-epimerase (EC 5.1.3.9). Genes: nanE (FEM41_00235, A0A4P8YEY0)
  an N-acyl-D-glucosamine 6-phosphate = an N-acyl-D-mannosamine 6-phosphate [RHEA:23932]
Step 5 of 5: glucosamine-6-phosphate deaminase (EC 3.5.99.6). Genes: nagB (FEM41_13260, A0A4P8YP87)
  alpha-D-glucosamine 6-phosphate + H2O = beta-D-fructose 6-phosphate + NH4(+) [RHEA:12172]

Pathway: N-acetylneuraminate degradation (amino-sugar metabolism) in Jejuibacter calystegiae.
